Target: A6HWX2
Organism: Rattus norvegicus (translated from human by orthology)
Evidence: text mining, prediction, high-throughput screens or automatic expansion of pathway diagrams; not curated as such by hand
Identifier: A6HWX2

Text-mined or predicted regulation:
- A6HWX1 induces transcription of A6HWX2 [GEREDB; PMID 9435283]
- E2f4 regulates transcription of A6HWX2 [HTRIdb, PAZAR, DoRothEA confidence D; PMID 17531812]
- Transcription factors without a cited paper, each regulates transcription of A6HWX2: A0A8I6AEB9 [ReMap, DoRothEA confidence D]; Egr1, Hnf4a [PAZAR, DoRothEA confidence D]; Suz12 [ENCODE-proximal]